Organism: Coffea canephora
Source: MapMan bin assignment (PLAZA 5.0)

Genes assigned to this bin (3):
- Cc06_g05400
- Cc10_g00640
- Cc05_g14070

MapMan bin: Carbohydrate metabolism > starch metabolism > biosynthesis > starch branching enzyme
Identifier: 3.2.2.5
Parent bin: Carbohydrate metabolism > starch metabolism > biosynthesis
